Organism: Triticum spelta subsp. spelta

Inferred computationally, by protein orthology, from the curated rice pathway; names of forms and residue numbers follow that pathway's proteins.

Steps, following the curated links (steps without a link are placed after those that make their inputs):

Step 1. Conversion of HPP to HGTA
Reaction: HPP + O2 -> CO2 + HGTA
Takes place in: cytosol
Enzyme or catalyst: Homologues of 4-hydroxylphenyl pyruvate dehydrogenase/glyoxalase family protein, 4-hydroxyphenylpyruvate dioxygenase activity (EC 1.13.11.27)
Where:
  HPP = 3-(4-hydroxyphenyl)pyruvate
  HGTA = homogentisate
  Homologues of 4-hydroxylphenyl pyruvate dehydrogenase/glyoxalase family protein = any of TraesTSP1D01G117900, TraesTSP6B01G184100, TraesTSP6D01G137700, TraesTSP1B01G015300, TraesTSP1B01G035900, TraesTSP6A01G114300
Follows, from another pathway: Tyrosine aminotransferase
Leads to: step 2
Leads on, in another pathway, to: Homogentisate 1,2-dioxygenase

Step 2. Conversion of HGTA to MPBQ
Reaction: HGTA [chloroplast stroma] + phytyl-PP [chloroplast stroma] -> 2-methyl-6-phytyl-1,4-benzoquinone [chloroplast stroma] + CO2 [chloroplast] + PPi [chloroplast]
Enzyme or catalyst: TraesTSP7D01G530500 [chloroplast inner membrane], homogentisate phytyltransferase activity (EC 2.5.1.115)
Where:
  phytyl-PP = (E)-3,7,11,15-tetramethylhexadec-2-en-1-yl diphosphate
  2-methyl-6-phytyl-1,4-benzoquinone = (R,R)-2-methyl-6-phytylhydroquinone
Leads to: step 3

Step 3. Conversion of MPBQ to DMPBQ
Reaction: 2-methyl-6-phytyl-1,4-benzoquinone + AdoMet -> 2,3-dimethyl-6-phytyl-1,4-benzoquinone + AdoHcy
Takes place in: chloroplast stroma
Enzyme or catalyst: Homologues of MPBQ methyltransferase [chloroplast inner membrane], methyltransferase activity (EC 2.1.1)
Where:
  AdoMet = S-adenosyl-L-methionine zwitterion
  2,3-dimethyl-6-phytyl-1,4-benzoquinone = (R,R)-2,3-dimethyl-6-phytylhydroquinone
  AdoHcy = S-adenosyl-L-homocysteine zwitterion
  Homologues of MPBQ methyltransferase = any of TraesTSP6A01G217200, TraesTSP6D01G233800, TraesTSP6B01G286500

Step 4. Conversion of gamma-tocopherol to alpha-tocopherol
Reaction: AdoMet + gamma-tocopherol -> AdoHcy + alpha-tocopherol
Takes place in: chloroplast stroma
Where:
  alpha-tocopherol = (R,R,R)-alpha-tocopherol

Step 5. Conversion of delta-tocopherol to beta-tocopherol
Reaction: delta-tocopherol + AdoMet -> beta-tocopherol + AdoHcy
Takes place in: chloroplast stroma
Enzyme or catalyst: Homologues of delta-tocopherol methyltransferase, tocopherol C-methyltransferase activity (EC 2.1.1.95)
Where:
  Homologues of delta-tocopherol methyltransferase = any of TraesTSP6B01G319000, TraesTSP6D01G265200, TraesTSP6A01G250900

Members (13): TraesTSP1B01G015300, TraesTSP1B01G035900, TraesTSP1D01G117900, TraesTSP6A01G114300, TraesTSP6A01G217200, TraesTSP6A01G250900, TraesTSP6B01G184100, TraesTSP6B01G286500, TraesTSP6B01G319000, TraesTSP6D01G137700, TraesTSP6D01G233800, TraesTSP6D01G265200, TraesTSP7D01G530500

Pathway: Vitamin E biosynthesis
Plant Reactome R-TSP-1119287; GO: vitamin E biosynthetic process (GO:0010189)

Part of: Cofactor biosyntheses